luteolin biosynthesis

Organism: Rosa chinensis
Source: RchinensisCyc enzyme list, placed on PMN pathways by enzyme name (computationally predicted pathway/genome database)

Identifier: PWY-5060
Pathway class: Flavone Biosynthesis
Linked pathways: (2S)-naringenin -> flavonoid biosynthesis
Evidence in the reference record: experimental
References: PMID 10652133, 3738520, 11130659, 11516175, 16137727, 2221917, 12782296, 11773526

Summary (from the reference record of this pathway):
General background: Flavones such as apigenin and luteolin represent one of the most abundant and important subclasses of the 9000 flavonoids described so far [PMID 10652133]. Flavones belong to the most widespread compounds in plants and have been found in all major land-plant lineages. The biosynthesis of flavones has been studied intensively because of their contribution to unique physiological and developmental processes in plants. Luteolin has a defined role as a signalling molecule involved in the induction and expression of nodulation genes [PMID 3738520]. Flavones in general have been demonstrated to be significantly involved in the evolvement of the preferred attractant for bee pollinators, i.e. blue flower colours which are restricted to the higher developed angiosperm plant families [PMID 11130659]. In addition, flavones possess antioxidative activity [PMID 11516175] frequently employed in the prevention of cancer and coronary heart disease [PMID 16137727]. About the pathway: The oxidation of flavanones to flavones is catalyzed by flavone synthases introducing a double bound between the C atoms 2 and 3 of the C-ring. Interestingly, the biosynthesis of flavone is carried out by two completely different flavone synthases, i.e. flavone synthase I (EC 1.14.11.22) and flavone synthase II. While flavone synthase II (FNS II), a membrane bound cytochrome P450 dependent monooxygenase is found in many plant families the soluble dioxygenase flavone synthase I (FNS I) has only been isolated from members of the Apiacea family to date [PMID 2221917]. FNS I belongs to the family of 2-oxoglutarate-dependent dioxygenases which are involved in many different metabolic processes of plants, bacteria, fungi and animals [PMID 11516175]. Among the five 2-oxoglutarate-dependent enzymes involved in flavonoid biosynthesis (compare flavonol biosynthesis) FNS I is considered highly pathway specific because of its distinct substrate specificity [PMID 12782296]. The flavone synthases I and II catalyze the 2,3-desaturation of the flavanone in one step, i.e. the formation of apigenin from naringnin and luteollin from eriodictyol, respectively (this pathway). Although it had been suggested that FSN I may catalyze a sequential C3 hydroxylation and dehydration a vicinal desaturation without the release of a free intermediate was experimentally verified [PMID 12782296]. The formation of the dihydroxylated B-ring compound luteolin requires an additional hydroxylation step carried out by the cytochrome P450 dependent monooxygenase flavonoid 3'(β)-hydroxylase [PMID 11773526]. The two possible routes leading to luteolin (via eridictyol or apigenin) are displayed in this pathway.

Reactions in order:
1. (2S)-naringenin + 2-oxoglutarate + dioxygen => apigenin + succinate + CO2 + H2O + H+ (EC 1.14.11.22; RXN-7686)
   no enzyme is linked to this step in the database
2. (2S)-naringenin + dioxygen + NADPH => apigenin + NADP+ + 2 H2O (EC 1.14.13; RXN-7650)
   no enzyme is linked to this step in the database
3. apigenin + a reduced [NADPH-hemoprotein reductase] + dioxygen => luteolin + an oxidized [NADPH-hemoprotein reductase] + H2O (EC 1.14.14.82; RXN66-587)
   no enzyme is linked to this step in the database
   follows step 1
4. (2S)-naringenin + dioxygen + NADPH => (2S)-eriodictyol + NADP+ + H2O (EC 1.14.14.82; RXN-7652)
   enzyme: flavonoid 3'-monooxygenase, encoded by RcHm_v2.0_Chr7g0182961, RcHm_v2.0_Chr7g0183351, RcHm_v2.0_Chr7g0186981, RcHm_v2.0_Chr2g0094941, RcHm_v2.0_Chr2g0094951, RcHm_v2.0_Chr2g0095051, RcHm_v2.0_Chr2g0095221, RcHm_v2.0_Chr2g0095231, RcHm_v2.0_Chr2g0145811, RcHm_v2.0_Chr2g0145861, RcHm_v2.0_Chr2g0145871, RcHm_v2.0_Chr2g0145921, RcHm_v2.0_Chr1g0360721, RcHm_v2.0_Chr2g0103351, RcHm_v2.0_Chr4g0430371
5. (2S)-eriodictyol + 2-oxoglutarate + dioxygen => luteolin + succinate + CO2 + H2O (EC 1.14.11.22; RXN-7687)
   no enzyme is linked to this step in the database
6. H+ + (2S)-eriodictyol + NADPH + dioxygen => luteolin + NADP+ + 2 H2O (EC 1.14.13; RXN-7653)
   no enzyme is linked to this step in the database
   follows step 4

Genes (15): RcHm_v2.0_Chr7g0182961, RcHm_v2.0_Chr7g0183351, RcHm_v2.0_Chr7g0186981, RcHm_v2.0_Chr2g0094941, RcHm_v2.0_Chr2g0094951, RcHm_v2.0_Chr2g0095051, RcHm_v2.0_Chr2g0095221, RcHm_v2.0_Chr2g0095231, RcHm_v2.0_Chr2g0145811, RcHm_v2.0_Chr2g0145861, RcHm_v2.0_Chr2g0145871, RcHm_v2.0_Chr2g0145921, RcHm_v2.0_Chr1g0360721, RcHm_v2.0_Chr2g0103351, RcHm_v2.0_Chr4g0430371
